Organism: Olea europaea
Source: MapMan bin assignment (PLAZA 5.0)

Genes assigned to this bin (8):
Oeu022251.1, Oeu043136.1, Oeu037039.1, Oeu051537.1, Oeu031532.1, Oeu001470.1, Oeu007869.1, Oeu004066.1

MapMan bin: Cell wall organisation > cutin and suberin > cuticular lipid formation > alkane-forming pathway > CER1-CER3 alkane-forming complex > electron supply module > electron shuttle hemoprotein (Cyt-b5)
Identifier: 21.9.1.7.1.3.2
Parent bin: Cell wall organisation > cutin and suberin > cuticular lipid formation > alkane-forming pathway > CER1-CER3 alkane-forming complex > electron supply module
